Glycerolipid metabolism - Oenococcus alcoholitolerans
KEGG pathway oao00561
Organism: Oenococcus alcoholitolerans (Prokaryotes > Bacteria > Bacilli > Oenococcus)
Projected from a reference pathway through KEGG orthologs, so not all of it need apply to this organism.
Only part of this genome's gene assignments is listed here.
Class: Metabolism > Lipid metabolism

Reactions
* Digalactosyl-diacylglycerol => 1,2-Diacyl-3-beta-D-galactosyl-sn-glycerol. Digalactosyl-diacylglycerol + H2O <=> 1,2-Diacyl-3-beta-D-galactosyl-sn-glycerol + D-Galactose (R04470, EC 3.2.1.22). Catalysed by alpha-galactosidase: ACKP2L_08295.
